Organism: Homo sapiens
Category: Drug Action

Description:
Salicylate-sodium is an NSAID which possesses anti-inflammatory, analgesic and antipyretic activity. It targets the prostaglandin G/H synthase-1 (COX-1) and prostaglandin G/H synthase-2 (COX-2) in the cyclooxygenase pathway. The cyclooxygenase pathway begins in the cytosol with phospholipids being converted into arachidonic acid by the action of phospholipase A2. The rest of the pathway occurs on the endoplasmic reticulum membrane, where prostaglandin G/H synthase 1 & 2 converts arachidonic acid into prostaglandin H2. Prostaglandin H2 can either be converted into thromboxane A2 via thromboxane A synthase, prostacyclin/prostaglandin I2 via prostacyclin synthase or prostaglandin E2 via prostaglandin E synthase. COX-2 is an inducible enzyme, and during inflammation, it is responsible for prostaglandin synthesis. It leads to the formation of prostaglandin E2 which is responsible for contributing to the inflammatory response by activating immune cells and for increasing pain sensation by acting on pain fibers. Salicylate-sodium inhibits the action of COX-1 and COX-2 on the endoplasmic reticulum membrane. This reduces the formation of prostaglandin H2 and therefore, prostaglandin E2 (PGE2). The low concentration of prostaglandin E2 attenuates the effect it has on stimulating immune cells and pain fibers, consequently reducing inflammation and pain. Fever is triggered by inflammatory and infectious diseases. Cytokines are produced in the central nervous system (CNS) during an inflammatory response. These cytokines induce COX-2 production that increases the synthesis of prostaglandin, specifically prostaglandin E2 which adjusts hypothalamic temperature control by increasing heat production. Because salicylate-sodium decreases PGE2 in the CNS, it has an antipyretic effect. Antipyretic effects results in an increased peripheral blood flow, vasodilation, and subsequent heat dissipation.

Reactions among these elements:
1. Arachidonic acid + 2 Oxygen => Prostaglandin G2; catalysed by Prostaglandin G/H synthase 1 (PTGS1), Prostaglandin G/H synthase 2 (PTGS2)
2. Prostaglandin G2 => Prostaglandin H2 + Water; catalysed by Prostaglandin G/H synthase 1 (PTGS1), Prostaglandin G/H synthase 2 (PTGS2)
3. Prostaglandin H2 => Thromboxane A2; catalysed by Thromboxane-A synthase  (TBXAS1)
4. Prostaglandin H2 => Prostaglandin I2; catalysed by Prostacyclin synthase (PTGIS)
5. Prostaglandin H2 => Prostaglandin E2; catalysed by Prostaglandin E synthase (PTGES)
6. Arachidonic acid => Prostaglandin G2; catalysed by Prostaglandin G/H synthase 1 (PTGS1), Prostaglandin G/H synthase 2 (PTGS2)
7. Arachidonic acid => Prostaglandin H2; catalysed by Prostaglandin G/H synthase 1 (PTGS1), Prostaglandin G/H synthase 2 (PTGS2)

Proteins:
Prostaglandin G/H synthase 1 (PTGS1, P23219); Prostaglandin G/H synthase 2 (PTGS2, P35354); Prostaglandin E synthase (PTGES, O14684); Prostacyclin synthase (PTGIS, Q16647); Thromboxane-A synthase (TBXAS1, P24557); Cytosolic phospholipase A2 (PLA2G4A, P47712)

Compounds and other labels in the diagram:
Acceptor; Arachidonic acid; Calcium; Glutathione; Inhibition; Oxygen; Prostaglandin E2; Prostaglandin G2; Prostaglandin H2; Prostaglandin I2; Prostaglandins; Reduced acceptor; Salicylate-sodium; Thromboxane A2; Water

References:
PMID 29126136, PMID 9305847, PMID 10377395, PMID 10760517, PMID 8185632, PMID 11281454, PMID 11780052, PMID 1714723, PMID 1730669, PMID 7925341, PMID 1904318, PMID 1869522

Pathway: Salicylate-Sodium NSAID Action Pathway (SMP0124630, PW126114)